A KEGG organism pathway
Organism: Comamonas aquatica (Prokaryotes > Bacteria > Betaproteobacteria > Comamonas)
Derived from the reference map by orthology, which does not show that the pathway is active here.

[Genes]
KAQ61_06940: TolC family outer membrane protein [K12340]

Name of this pathway: Pertussis - Comamonas aquatica
KEGG pathway caqt05133
Class: Human Diseases > Infectious disease: bacterial
